# Vesicle trafficking > post-Golgi trafficking > target membrane fusion > membrane fusion complexes > Qc-type SNARE components > SYP7-group component

Organism: Oryza sativa ssp. japonica
Source: MapMan bin assignment (PLAZA 5.0)

Genes assigned to this bin (3):
- LOC4324146 (probable histone chaperone ASF1A)
- LOC4339549 (syntaxin-71)
- LOC4346842 (syntaxin-72)

Identifier: 22.3.5.1.4.3
Parent bin: Vesicle trafficking > post-Golgi trafficking > target membrane fusion > membrane fusion complexes > Qc-type SNARE components
